MapMan bin: Phytohormone action > auxin
Species: Gossypium hirsutum
Database: MapMan bin assignment (PLAZA 5.0)
Identifier: 11.2
Parent bin: Phytohormone action
Child terms with annotated genes: Phytohormone action > auxin > biosynthesis (46); Phytohormone action > auxin > perception and signal transduction (135); Phytohormone action > auxin > conjugation and degradation (21); Phytohormone action > auxin > transport (59)

Phytohormone action > auxin > biosynthesis (46):
Gohir.A07G024100, Gohir.D07G027700, Gohir.A05G009900, Gohir.A11G134600, Gohir.A10G119700, Gohir.D06G061000, Gohir.D11G274200, Gohir.A07G203000, Gohir.A06G138000, Gohir.D11G274100, Gohir.D08G080400, Gohir.D02G160000, Gohir.D04G179300, Gohir.A05G023200, Gohir.D08G137000, Gohir.A08G072200, Gohir.D09G167800, Gohir.A04G136300, Gohir.A07G153900, Gohir.A11G056900, Gohir.A11G264133, Gohir.A10G146500, Gohir.D04G179400, Gohir.D05G050500, Gohir.A03G136800,
Gohir.D03G064603, Gohir.D10G119500, Gohir.D06G095000, Gohir.A05G316900, Gohir.D05G024700, Gohir.D05G010600, Gohir.D07G209200, Gohir.A04G136350, Gohir.A11G264000, Gohir.D11G061000, Gohir.A08G192500, Gohir.A05G048600, Gohir.A09G172100, Gohir.D05G318300, Gohir.D07G160100, Gohir.A06G062700, Gohir.D08G210500, Gohir.A10G147700, Gohir.D11G140800, Gohir.D10G146900, Gohir.A08G116100

Phytohormone action > auxin > perception and signal transduction (135):
Gohir.D06G028600, Gohir.D05G036600, Gohir.A10G067400, Gohir.D07G214800, Gohir.A06G189800, Gohir.A09G222400, Gohir.A08G190700, Gohir.A07G230600, Gohir.D05G047100, Gohir.D02G042000, Gohir.A11G133700, Gohir.A06G078900, Gohir.A07G208900, Gohir.A05G053500, Gohir.D08G053432, Gohir.D03G034000, Gohir.A05G121900, Gohir.A07G131700, Gohir.D06G053100, Gohir.A05G408200, Gohir.A08G062000, Gohir.D09G086200, Gohir.D11G067000, Gohir.A08G207700, Gohir.D05G219000,
Gohir.A09G086100, Gohir.D08G080700, Gohir.D06G198200, Gohir.D05G134000, Gohir.A11G248300, Gohir.D05G324300, Gohir.A05G045400, Gohir.D07G237900, Gohir.A06G054101, Gohir.A09G063600, Gohir.D12G123033, Gohir.A06G187800, Gohir.D05G132200, Gohir.A05G215900, Gohir.D08G243400, Gohir.A10G107200, Gohir.D05G026600, Gohir.D08G261100, Gohir.D07G158600, Gohir.A09G227200, Gohir.D04G007300, Gohir.D06G101600, Gohir.D07G016200, Gohir.D08G093900, Gohir.D13G175300,
Gohir.D08G071000, Gohir.D07G214900, Gohir.A08G116400, Gohir.D07G041500, Gohir.A08G043800, Gohir.A10G021200, Gohir.D09G228200, Gohir.A11G063300, Gohir.A11G127300, Gohir.A05G322200, Gohir.D05G128100, Gohir.A05G025100, Gohir.A05G221800, Gohir.D06G053200, Gohir.A10G065200, Gohir.D03G060400, Gohir.D10G069233, Gohir.D11G258600, Gohir.A09G222300, Gohir.A06G099400, Gohir.D10G173600, Gohir.D09G062500, Gohir.D05G224600, Gohir.A05G127100, Gohir.D06G078200,
Gohir.A08G121800, Gohir.A10G167500, Gohir.D11G132700, Gohir.A10G114300, Gohir.A08G084300, Gohir.A02G035300, Gohir.D09G224400, Gohir.D11G122500, Gohir.A10G088600, Gohir.D10G152600, Gohir.D10G160400, Gohir.D09G224500, Gohir.A07G152400, Gohir.A11G248200, Gohir.A05G127200, Gohir.D05G057500, Gohir.A11G282500, Gohir.A05G035100, Gohir.D05G016100, Gohir.D05G128000, Gohir.D08G137200, Gohir.A06G183900, Gohir.D07G136000, Gohir.A07G016400, Gohir.A11G105200,
Gohir.A08G072700, Gohir.D10G099300, Gohir.D13G193650, Gohir.D02G042133, Gohir.D08G143200, Gohir.A06G032656, Gohir.A05G014900, Gohir.D05G058601, Gohir.A02G035200, Gohir.D13G175400, Gohir.D06G033000, Gohir.A06G054300, Gohir.A13G170000, Gohir.D08G224300, Gohir.A05G127700, Gohir.D06G193900, Gohir.A08G240500, Gohir.A06G029600, Gohir.A02G146500, Gohir.A11G117600, Gohir.A13G169900, Gohir.D10G022000, Gohir.D08G210100, Gohir.A05G129300, Gohir.D10G066700,
Gohir.D06G190900, Gohir.D05G122800, Gohir.D11G139700, Gohir.A12G119300, Gohir.A08G223200, Gohir.D11G258700, Gohir.A11G190250, Gohir.A02G119500, Gohir.D11G110100, Gohir.A07G209000

Phytohormone action > auxin > conjugation and degradation (21):
Gohir.A07G183700 Gohir.D01G058600 Gohir.D12G021100 Gohir.D11G204500 Gohir.A01G084900 Gohir.A11G047900 Gohir.A11G219100 Gohir.A03G023000 Gohir.A01G071700 Gohir.D02G206800 Gohir.D07G190400 Gohir.D01G058700 Gohir.A12G020800 Gohir.D01G071300 Gohir.A05G277400 Gohir.A01G071800 Gohir.D05G279000 Gohir.A03G185300 Gohir.D13G043600 Gohir.A13G044500 Gohir.D11G051500

Phytohormone action > auxin > transport (59):
- Gohir.A05G018300
- Gohir.A02G066900
- Gohir.D11G002800
- Gohir.D05G001700
- Gohir.A10G201033
- Gohir.D10G114300
- Gohir.A02G179200
- Gohir.D13G013200
- Gohir.A02G178900
- Gohir.D11G322100
- Gohir.A05G364000
- Gohir.A05G001400
- Gohir.A07G178901
- Gohir.A11G306600
- Gohir.D04G026400
- Gohir.A07G075800
- Gohir.D07G080200
- Gohir.D10G140800
- Gohir.A10G125900
- Gohir.D05G290900
- Gohir.A11G003201
- Gohir.D02G145700
- Gohir.D03G000500
- Gohir.D09G170400
- Gohir.D07G178700
- Gohir.D03G000800
- Gohir.D02G144466
- Gohir.A07G214800
- Gohir.D10G208700
- Gohir.D09G018400
- Gohir.A07G178700
- Gohir.D05G019200
- Gohir.A02G001300
- Gohir.D07G221700
- Gohir.A13G012100
- Gohir.D05G291000
- Gohir.D01G145100
- Gohir.A05G289600
- Gohir.D07G186000
- Gohir.A12G269300
- Gohir.A03G123100
- Gohir.A05G390800
- Gohir.A03G217100
- Gohir.D02G001600
- Gohir.D02G073100
- Gohir.A03G121500
- Gohir.A07G179100
- Gohir.A01G152000
- Gohir.D12G045300
- Gohir.A05G289500
- Gohir.A09G176066
- Gohir.A05G289700
- Gohir.D02G238700
- Gohir.D12G269750
- Gohir.A12G046200
- Gohir.A10G152000
- Gohir.A09G019000
- Gohir.D04G050700
- Gohir.D05G291100
